Lactobacillus nantensis DSM 16982 (Tjmoutinho/Lactobacillus): Transport
Organism: Companilactobacillus nantensis
94 reactions and 90 genes.
The model file names no subsystems; reactions are grouped by the subsystem or pathway that their identifiers have in BiGG, VMH, KEGG or MetaCyc, so a group may be only a fragment of its pathway.

- 2 H+ [cytosol] + H2 [cytosol] + Ubiquinone-8 [cytosol] → 2 H+ [extracellular] + Ubiquinol-8 [cytosol]. hydrogenase (ubiquinone-8: 2 protons) (EC 1.18.99.1), encoded by 1423774_._3_._peg_._543.
- H2O [cytosol] + ATP [cytosol] + L-methionine R-oxide [extracellular] → ADP [cytosol] + Phosphate [cytosol] + H+ [cytosol] + L-methionine R-oxide [cytosol]. L-methionine R-oxide transport via ABC system, encoded by (1423774_._3_._peg_._2194 or 1423774_._3_._peg_._2549 or 1423774_._3_._peg_._2553) and 1423774_._3_._peg_._2550.
- H2O [cytosol] + ATP [cytosol] + Pb [cytosol] → ADP [cytosol] + Phosphate [cytosol] + H+ [cytosol] + Pb [extracellular]. Lead (Pb+2) ABC transporter, encoded by 1423774_._3_._peg_._2040 or 1423774_._3_._peg_._414 or 1423774_._3_._peg_._501 or 1423774_._3_._peg_._781.
- H2O [cytosol] + ATP [cytosol] + L-alanylglycine [extracellular] → ADP [cytosol] + Phosphate [cytosol] + H+ [cytosol] + L-alanylglycine [cytosol]. oligopeptide-transporting ATPase (EC 3.6.3.23, 3.A.1.5.-), encoded by (1423774_._3_._peg_._2147 or 1423774_._3_._peg_._2690) or (1423774_._3_._peg_._2145 or 1423774_._3_._peg_._2688) or (1423774_._3_._peg_._2148 or 1423774_._3_._peg_._2689) or (1423774_._3_._peg_._2144 or 1423774_._3_._peg_._2686).
- H2O [cytosol] + ATP [cytosol] + ala-L-Thr-L [extracellular] → ADP [cytosol] + Phosphate [cytosol] + H+ [cytosol] + ala-L-Thr-L [cytosol]. Dipeptide transport via ABC system (ala-thr) (EC 3.A.1.5.-), encoded by (1423774_._3_._peg_._2147 or 1423774_._3_._peg_._2690) or (1423774_._3_._peg_._2145 or 1423774_._3_._peg_._2688) or (1423774_._3_._peg_._2148 or 1423774_._3_._peg_._2689) or (1423774_._3_._peg_._2144 or 1423774_._3_._peg_._2686).
- H2O [cytosol] + ATP [cytosol] + ala-L-glu-L [extracellular] → ADP [cytosol] + Phosphate [cytosol] + H+ [cytosol] + ala-L-glu-L [cytosol]. Dipeptide transport via ABC system (ala-glu) (EC 3.A.1.5.-), encoded by (1423774_._3_._peg_._2147 or 1423774_._3_._peg_._2690) or (1423774_._3_._peg_._2145 or 1423774_._3_._peg_._2688) or (1423774_._3_._peg_._2148 or 1423774_._3_._peg_._2689) or (1423774_._3_._peg_._2144 or 1423774_._3_._peg_._2686).
- Phosphoenolpyruvate [cytosol] + Salicin [extracellular] ⇌ Pyruvate [cytosol] + Salicin-6P [cytosol]. salicin transport via PEP:Pyr PTS, encoded by 1423774_._3_._peg_._447 and 1423774_._3_._peg_._447 and 1423774_._3_._peg_._447 and 1423774_._3_._peg_._759.
- Phosphoenolpyruvate [cytosol] + GLUM [extracellular] ⇌ Pyruvate [cytosol] + D-Glucosamine phosphate [cytosol]. D-glucosamine transport via PEP:Pyr PTS, encoded by 1423774_._3_._peg_._759.
- Phosphoenolpyruvate [cytosol] + D-Fructose [extracellular] ⇌ Pyruvate [cytosol] + D-fructose-1-phosphate [cytosol]. D-fructose transport via PEP:Pyr PTS, encoded by 1423774_._3_._peg_._759 and 1423774_._3_._peg_._993 and 1423774_._3_._peg_._993 and 1423774_._3_._peg_._993.
- Phosphoenolpyruvate [cytosol] + D-Mannitol [extracellular] ⇌ Pyruvate [cytosol] + D-mannitol-1-phosphate [cytosol]. mannitol transport via PEP:Pyr PTS, encoded by 1423774_._3_._peg_._759.
- Phosphoenolpyruvate [cytosol] + Maltose [extracellular] ⇌ Pyruvate [cytosol] + maltose-6-phosphate [cytosol]. maltose transport via PEP:Pyr PTS, encoded by 1423774_._3_._peg_._759.
- Phosphoenolpyruvate [cytosol] + Sucrose [extracellular] ⇌ Pyruvate [cytosol] + 6-Phosphosucrose [cytosol]. sucrose transport via PEP:Pyr PTS, encoded by 1423774_._3_._peg_._294 and 1423774_._3_._peg_._294 and 1423774_._3_._peg_._759.
- Phosphoenolpyruvate [cytosol] + Dulcose [extracellular] ⇌ Pyruvate [cytosol] + Galactitol 1-phosphate [cytosol]. Galactitol transport via PEP:Pyr PTS, encoded by 1423774_._3_._peg_._759.
- Phosphoenolpyruvate [cytosol] + N-Acetyl-D-glucosamine [extracellular] ⇌ Pyruvate [cytosol] + N-Acetyl-D-glucosamine 6-phosphate [cytosol]. N-Acetyl-D-glucosamine transport via PEP:Pyr PTS, encoded by 1423774_._3_._peg_._1931 and 1423774_._3_._peg_._1931 and 1423774_._3_._peg_._759.
- Phosphoenolpyruvate [cytosol] + Ursin [extracellular] ⇌ Pyruvate [cytosol] + Arbutin-6P [cytosol]. arbutin transport via PEP:Pyr PTS, encoded by 1423774_._3_._peg_._447 and 1423774_._3_._peg_._447 and 1423774_._3_._peg_._447 and 1423774_._3_._peg_._759.
- Phosphoenolpyruvate [cytosol] + LACT [extracellular] ⇌ Pyruvate [cytosol] + Lactose-6-phosphate [cytosol]. Lactose transport via PEP:Pyr PTS, encoded by (1423774_._3_._peg_._1649 or 1423774_._3_._peg_._2638) or (1423774_._3_._peg_._1648 or 1423774_._3_._peg_._2640) or (1423774_._3_._peg_._1649 or 1423774_._3_._peg_._2638).
- Phosphoenolpyruvate [cytosol] + Sorbitol [extracellular] ⇌ Pyruvate [cytosol] + Sorbitol 6-phosphate [cytosol]. D-sorbitol transport via PEP:Pyr PTS, encoded by 1423774_._3_._peg_._759.
- Phosphoenolpyruvate [cytosol] + D-Mannose [extracellular] ⇌ Pyruvate [cytosol] + D-mannose-6-phosphate [cytosol]. D-mannose transport via PEP:Pyr PTS, encoded by (1423774_._3_._peg_._1684 or 1423774_._3_._peg_._1688 or 1423774_._3_._peg_._1922 or 1423774_._3_._peg_._922) or ((1423774_._3_._peg_._1923 or 1423774_._3_._peg_._923) and (1423774_._3_._peg_._1924 or 1423774_._3_._peg_._924) and (1423774_._3_._peg_._1924 or 1423774_._3_._peg_._924) and 1423774_._3_._peg_._759).
- D-Glucose [extracellular] + Phosphoenolpyruvate [cytosol] ⇌ Pyruvate [cytosol] + D-glucose-6-phosphate [cytosol]. D-glucose transport via PEP:Pyr PTS, encoded by 1423774_._3_._peg_._759.
- Phosphoenolpyruvate [cytosol] + TRHL [extracellular] ⇌ Pyruvate [cytosol] + Trehalose 6-phosphate [cytosol]. trehalose transport via PEP:Pyr PTS, encoded by (1423774_._3_._peg_._1442 or 1423774_._3_._peg_._2055) and (1423774_._3_._peg_._1442 or 1423774_._3_._peg_._2055) and 1423774_._3_._peg_._759.
- Phosphoenolpyruvate [cytosol] + CELB [extracellular] ⇌ Pyruvate [cytosol] + cellobiose 6-phoshate [cytosol]. cellobiose transport via PEP:Pyr PTS, encoded by ((1423774_._3_._peg_._1452 or 1423774_._3_._peg_._1637 or 1423774_._3_._peg_._486) and 1423774_._3_._peg_._1633) or (1423774_._3_._peg_._1632 or 1423774_._3_._peg_._2062).
- H2O [cytosol] + ATP [cytosol] + Cd2+ [cytosol] → ADP [cytosol] + Phosphate [cytosol] + H+ [cytosol] + Cd2+ [extracellular]. Cadmium-translocating P-type ATPase (EC 3.6.3.3, 3.6.3.46, 3.A.3.-.-), encoded by 1423774_._3_._peg_._2040 or 1423774_._3_._peg_._414 or 1423774_._3_._peg_._501 or 1423774_._3_._peg_._781.
- H2O [cytosol] + ATP [cytosol] + Glycerol-3-phosphate [extracellular] → ADP [cytosol] + Phosphate [cytosol] + H+ [cytosol] + Glycerol-3-phosphate [cytosol]. ATP phosphohydrolase (glycerol-3-phosphate-importing) (EC 3.6.3.20, 7.6.2.j), encoded by 1423774_._3_._peg_._258 or 1423774_._3_._peg_._257.
- H2O [cytosol] → H2O [extracellular]. H2Ot5, no gene assigned.
- L-Glutamate [extracellular] + Na+ [extracellular] ⇌ L-Glutamate [cytosol] + Na+ [cytosol]. Na+/glutamate symport, encoded by 1423774_._3_._peg_._659.
- H2O [cytosol] + ATP [cytosol] + Cys-Gly [extracellular] → ADP [cytosol] + Phosphate [cytosol] + H+ [cytosol] + Cys-Gly [cytosol]. oligopeptide-transporting ATPase (EC 3.6.3.23, 3.A.1.5.-), encoded by (1423774_._3_._peg_._2147 or 1423774_._3_._peg_._2690) or (1423774_._3_._peg_._2145 or 1423774_._3_._peg_._2688) or (1423774_._3_._peg_._2148 or 1423774_._3_._peg_._2689) or (1423774_._3_._peg_._2144 or 1423774_._3_._peg_._2686).
- NH3 [extracellular] ⇌ NH3 [cytosol]. Ammonia transport via diffusion, encoded by 1423774_._3_._peg_._558.
- L-Arginine [extracellular] + Ornithine [cytosol] ⇌ L-Arginine [cytosol] + Ornithine [extracellular]. arginine/ornithine antiporter, encoded by 1423774_._3_._peg_._1628 or 1423774_._3_._peg_._1962 or 1423774_._3_._peg_._2813.
- H2O [cytosol] + ATP [cytosol] + Gly-Met [extracellular] → ADP [cytosol] + Phosphate [cytosol] + H+ [cytosol] + Gly-Met [cytosol]. oligopeptide-transporting ATPase (EC 3.6.3.23, 3.A.1.5.-), encoded by (1423774_._3_._peg_._2147 or 1423774_._3_._peg_._2690) or (1423774_._3_._peg_._2145 or 1423774_._3_._peg_._2688) or (1423774_._3_._peg_._2148 or 1423774_._3_._peg_._2689) or (1423774_._3_._peg_._2144 or 1423774_._3_._peg_._2686).
- H2O [cytosol] + ATP [cytosol] + Phosphate [extracellular] ⇌ ADP [cytosol] + 2 Phosphate [cytosol] + H+ [cytosol]. phosphate-transporting ATPase (EC 3.6.3.27, 3.A.1.7.-, 7.3.2.1), encoded by (1423774_._3_._peg_._1426 or 1423774_._3_._peg_._1934) and (1423774_._3_._peg_._1427 or 1423774_._3_._peg_._1935) and (1423774_._3_._peg_._1428 or 1423774_._3_._peg_._1936) and (1423774_._3_._peg_._1429 or 1423774_._3_._peg_._1430 or 1423774_._3_._peg_._1937).
- H2O [cytosol] + ATP [cytosol] + L-Methionine [extracellular] → ADP [cytosol] + Phosphate [cytosol] + L-Methionine [cytosol] + H+ [cytosol]. nonpolar-amino-acid-transporting ATPase (EC 3.6.3.22), encoded by (1423774_._3_._peg_._2194 or 1423774_._3_._peg_._2549 or 1423774_._3_._peg_._2553) and 1423774_._3_._peg_._2550.
- 0.5 O2 [cytosol] + 2.5 H+ [cytosol] + Ubiquinol-8 [cytosol] → H2O [cytosol] + 2.5 H+ [extracellular] + Ubiquinone-8 [cytosol]. cytochrome oxidase bo3 (ubiquinol-8: 2.5 protons), encoded by 1423774_._3_._peg_._543 and 1423774_._3_._peg_._544.
- H2O [cytosol] + ATP [cytosol] + Zn2+ [extracellular] → ADP [cytosol] + Phosphate [cytosol] + Zn2+ [cytosol] + H+ [cytosol]. zinc transport via ABC system (EC 3.A.1.15.-, 7.2.2.s), encoded by 1423774_._3_._peg_._2123 or 1423774_._3_._peg_._2313.
- H2O [cytosol] + ATP [cytosol] + ala-L-asp-L [extracellular] → ADP [cytosol] + Phosphate [cytosol] + H+ [cytosol] + ala-L-asp-L [cytosol]. oligopeptide-transporting ATPase (EC 3.6.3.23, 3.A.1.5.-), encoded by (1423774_._3_._peg_._2147 or 1423774_._3_._peg_._2690) or (1423774_._3_._peg_._2145 or 1423774_._3_._peg_._2688) or (1423774_._3_._peg_._2148 or 1423774_._3_._peg_._2689) or (1423774_._3_._peg_._2144 or 1423774_._3_._peg_._2686).
- H2O [cytosol] + ATP [cytosol] + Gly-Phe [extracellular] → ADP [cytosol] + Phosphate [cytosol] + H+ [cytosol] + Gly-Phe [cytosol]. Gly-Phe ABC transporters (EC 3.A.1.5.-), encoded by (1423774_._3_._peg_._2147 or 1423774_._3_._peg_._2690) or (1423774_._3_._peg_._2145 or 1423774_._3_._peg_._2688) or (1423774_._3_._peg_._2148 or 1423774_._3_._peg_._2689) or (1423774_._3_._peg_._2144 or 1423774_._3_._peg_._2686).
- H+ [extracellular] + Xylose [extracellular] ⇌ H+ [cytosol] + Xylose [cytosol]. D-xylose transport in via proton symport, encoded by 1423774_._3_._peg_._2695.
- H2O [cytosol] + ATP [cytosol] + D-Methionine [extracellular] → ADP [cytosol] + Phosphate [cytosol] + H+ [cytosol] + D-Methionine [cytosol]. D-methionine transport via ABC system (EC 7.4.2.j), encoded by (1423774_._3_._peg_._2194 or 1423774_._3_._peg_._2549 or 1423774_._3_._peg_._2553) and 1423774_._3_._peg_._2550.
- H2O [cytosol] + ATP [cytosol] + Butyro-betaine [extracellular] → ADP [cytosol] + Phosphate [cytosol] + H+ [cytosol] + Butyro-betaine [cytosol]. Butyro-betaine ABC transport, encoded by (1423774_._3_._peg_._2331 or 1423774_._3_._peg_._685) and (1423774_._3_._peg_._2331 or 1423774_._3_._peg_._686) and 1423774_._3_._peg_._2332.
- H2O [cytosol] + ATP [cytosol] + Gly-Cys [extracellular] → ADP [cytosol] + Phosphate [cytosol] + H+ [cytosol] + Gly-Cys [cytosol]. Gly-Cys ABC transporters (EC 3.A.1.5.-), encoded by (1423774_._3_._peg_._2147 or 1423774_._3_._peg_._2690) or (1423774_._3_._peg_._2145 or 1423774_._3_._peg_._2688) or (1423774_._3_._peg_._2148 or 1423774_._3_._peg_._2689) or (1423774_._3_._peg_._2144 or 1423774_._3_._peg_._2686).
- H+ [extracellular] + XAN [extracellular] ⇌ H+ [cytosol] + XAN [cytosol]. Xanthine ion-coupled transport (EC 2.A.40.-.-), encoded by 1423774_._3_._peg_._1645 or 1423774_._3_._peg_._1801.
- H2O [cytosol] + ATP [cytosol] + Gly-Gln [extracellular] → ADP [cytosol] + Phosphate [cytosol] + H+ [cytosol] + Gly-Gln [cytosol]. oligopeptide-transporting ATPase (EC 3.6.3.23, 3.A.1.5.-), encoded by (1423774_._3_._peg_._2147 or 1423774_._3_._peg_._2690) or (1423774_._3_._peg_._2145 or 1423774_._3_._peg_._2688) or (1423774_._3_._peg_._2148 or 1423774_._3_._peg_._2689) or (1423774_._3_._peg_._2144 or 1423774_._3_._peg_._2686).
- H+ [extracellular] + Allantoin [extracellular] ⇌ H+ [cytosol] + Allantoin [cytosol]. allantoin transport in via proton symport, encoded by 1423774_._3_._peg_._709.
- H+ [extracellular] + Cytosine [extracellular] ⇌ H+ [cytosol] + Cytosine [cytosol]. cytosine transport in via proton symport, encoded by 1423774_._3_._peg_._709.
- H+ [extracellular] + Thiamin [extracellular] ⇌ H+ [cytosol] + Thiamin [cytosol]. Thiamine transporter, encoded by 1423774_._3_._peg_._709.
- H+ [extracellular] + L-Lactate [extracellular] ⇌ H+ [cytosol] + L-Lactate [cytosol]. L-lactate reversible transport via proton symport, encoded by 1423774_._3_._peg_._1622.
- L-Lysine [extracellular] + H+ [extracellular] ⇌ L-Lysine [cytosol] + H+ [cytosol]. L-lysine reversible transport via proton symport, encoded by 1423774_._3_._peg_._398.
- H2O [cytosol] + ATP [cytosol] + BET [extracellular] → ADP [cytosol] + Phosphate [cytosol] + H+ [cytosol] + BET [cytosol]. Glycine betaine transport via ABC system (EC 3.A.1.12.-), encoded by ((1423774_._3_._peg_._2331 or 1423774_._3_._peg_._685) and (1423774_._3_._peg_._2331 or 1423774_._3_._peg_._686) and 1423774_._3_._peg_._2332) or 1423774_._3_._peg_._2332.
- H2O [cytosol] + ATP [cytosol] + Gly-Tyr [extracellular] → ADP [cytosol] + Phosphate [cytosol] + H+ [cytosol] + Gly-Tyr [cytosol]. Gly-Try ABC transporters (EC 3.A.1.5.-), encoded by (1423774_._3_._peg_._2147 or 1423774_._3_._peg_._2690) or (1423774_._3_._peg_._2145 or 1423774_._3_._peg_._2688) or (1423774_._3_._peg_._2148 or 1423774_._3_._peg_._2689) or (1423774_._3_._peg_._2144 or 1423774_._3_._peg_._2686).
- H2O [cytosol] + ATP [cytosol] + fe3 [extracellular] → ADP [cytosol] + Phosphate [cytosol] + H+ [cytosol] + fe3 [cytosol]. ATP phosphohydrolase (ferric-ion-transporting) (EC 3.6.3.30, 7.2.2.e), no gene assigned.
- H+ [cytosol] + Na+ [extracellular] ⇌ H+ [extracellular] + Na+ [cytosol]. Proton sodium antiport, encoded by (1423774_._3_._peg_._131 or 1423774_._3_._peg_._1463 or 1423774_._3_._peg_._2073 or 1423774_._3_._peg_._506) or (1423774_._3_._peg_._131 or 1423774_._3_._peg_._1463 or 1423774_._3_._peg_._2073 or 1423774_._3_._peg_._506).
- 2 H+ [cytosol] + Nitrate [cytosol] + Menaquinol 8 [cytosol] ⇌ H2O [cytosol] + 2 H+ [extracellular] + Nitrite [cytosol] + Menaquinone 8 [cytosol]. Nitrate reductase (Menaquinol-8), encoded by 1423774_._3_._peg_._809.
- Mn2+ [extracellular] + H+ [extracellular] → Mn2+ [cytosol] + H+ [cytosol]. manganese transport in via proton symport (EC 2.A.55.-.-), encoded by 1423774_._3_._peg_._1882 or 1423774_._3_._peg_._2734 or 1423774_._3_._peg_._2825 or 1423774_._3_._peg_._435.
- Co2+ [cytosol] ⇌ Co2+ [extracellular]. cobalt transport in/out via permease (no H+), encoded by 1423774_._3_._peg_._31.
- H2O [cytosol] + ATP [cytosol] + ARSENOBETAINE [extracellular] → ADP [cytosol] + Phosphate [cytosol] + H+ [cytosol] + ARSENOBETAINE [cytosol]. arsenobetaine transport in via ABC system, encoded by (1423774_._3_._peg_._2331 or 1423774_._3_._peg_._685) and (1423774_._3_._peg_._2331 or 1423774_._3_._peg_._686) and 1423774_._3_._peg_._2332.
- H2O [cytosol] + ATP [cytosol] + L-Methionine S-oxide [extracellular] → ADP [cytosol] + Phosphate [cytosol] + H+ [cytosol] + L-Methionine S-oxide [cytosol]. L-methionine S-oxide transport via ABC system, encoded by (1423774_._3_._peg_._2194 or 1423774_._3_._peg_._2549 or 1423774_._3_._peg_._2553) and 1423774_._3_._peg_._2550.
- Cl- [cytosol] ⇌ Cl- [extracellular]. chlorideion transport out via diffusion, encoded by 1423774_._3_._peg_._569.
- H2O [cytosol] + ATP [cytosol] + Hg2+ [cytosol] → ADP [cytosol] + Phosphate [cytosol] + H+ [cytosol] + Hg2+ [extracellular]. Mercury (Hg+2) ABC transporter, encoded by 1423774_._3_._peg_._2040 or 1423774_._3_._peg_._414 or 1423774_._3_._peg_._501 or 1423774_._3_._peg_._781.
- H2O [cytosol] + ATP [cytosol] + Ala-Leu [extracellular] → ADP [cytosol] + Phosphate [cytosol] + H+ [cytosol] + Ala-Leu [cytosol]. oligopeptide-transporting ATPase (EC 3.6.3.23, 3.A.1.5.-), encoded by (1423774_._3_._peg_._2147 or 1423774_._3_._peg_._2690) or (1423774_._3_._peg_._2145 or 1423774_._3_._peg_._2688) or (1423774_._3_._peg_._2148 or 1423774_._3_._peg_._2689) or (1423774_._3_._peg_._2144 or 1423774_._3_._peg_._2686).
- H2O [cytosol] + ATP [cytosol] + gly-asp-L [extracellular] → ADP [cytosol] + Phosphate [cytosol] + H+ [cytosol] + gly-asp-L [cytosol]. oligopeptide-transporting ATPase (EC 3.6.3.23), encoded by (1423774_._3_._peg_._2147 or 1423774_._3_._peg_._2690) or (1423774_._3_._peg_._2145 or 1423774_._3_._peg_._2688) or (1423774_._3_._peg_._2148 or 1423774_._3_._peg_._2689) or (1423774_._3_._peg_._2144 or 1423774_._3_._peg_._2686).
- 0.5 O2 [cytosol] + 2 H+ [cytosol] + Menaquinol 8 [cytosol] → H2O [cytosol] + 2 H+ [extracellular] + Menaquinone 8 [cytosol]. cytochrome oxidase bd (menaquinol-8: 2 protons), encoded by 1423774_._3_._peg_._543 or 1423774_._3_._peg_._544.
- H2O [cytosol] + ATP [cytosol] + D-Ribose [extracellular] → ADP [cytosol] + Phosphate [cytosol] + H+ [cytosol] + D-Ribose [cytosol]. monosaccharide-transporting ATPase (EC 3.6.3.17), encoded by 1423774_._3_._peg_._1.
- H+ [extracellular] + HYXN [extracellular] ⇌ H+ [cytosol] + HYXN [cytosol]. Hypoxanthine ion-coupled transport, encoded by 1423774_._3_._peg_._2432 or 1423774_._3_._peg_._2498.
- H2O [cytosol] + ATP [cytosol] + crotonobetaine [extracellular] → ADP [cytosol] + Phosphate [cytosol] + H+ [cytosol] + crotonobetaine [cytosol]. Crotono-betaine ABC transport, encoded by (1423774_._3_._peg_._2331 or 1423774_._3_._peg_._685) and (1423774_._3_._peg_._2331 or 1423774_._3_._peg_._686) and 1423774_._3_._peg_._2332.
- H2O [cytosol] + ATP [cytosol] + gly-pro-L [extracellular] → ADP [cytosol] + Phosphate [cytosol] + H+ [cytosol] + gly-pro-L [cytosol]. Dipeptide transport via ABC system (gly-pro-L) (EC 3.A.1.5.-), encoded by (1423774_._3_._peg_._2147 or 1423774_._3_._peg_._2690) or (1423774_._3_._peg_._2145 or 1423774_._3_._peg_._2688) or (1423774_._3_._peg_._2148 or 1423774_._3_._peg_._2689) or (1423774_._3_._peg_._2144 or 1423774_._3_._peg_._2686).
- H2O [cytosol] + ATP [cytosol] + Gly-Leu [extracellular] → ADP [cytosol] + Phosphate [cytosol] + H+ [cytosol] + Gly-Leu [cytosol]. Gly-Leu ABC transporters (EC 3.A.1.5.-), encoded by (1423774_._3_._peg_._2147 or 1423774_._3_._peg_._2690) or (1423774_._3_._peg_._2145 or 1423774_._3_._peg_._2688) or (1423774_._3_._peg_._2148 or 1423774_._3_._peg_._2689) or (1423774_._3_._peg_._2144 or 1423774_._3_._peg_._2686).
- H2O [cytosol] + ATP [cytosol] + Mn2+ [extracellular] → ADP [cytosol] + Phosphate [cytosol] + Mn2+ [cytosol] + H+ [cytosol]. ABC-type manganese permease complex (EC 3.6.3.35, 3.A.1.15.-, 7.2.2.c), encoded by 1423774_._3_._peg_._2379 and 1423774_._3_._peg_._2380 and 1423774_._3_._peg_._2381.
- O2 [extracellular] ⇌ O2 [cytosol]. O2 transport via diffusion, no gene assigned.
- H2O [cytosol] + ATP [cytosol] + gly-glu-L [extracellular] → ADP [cytosol] + Phosphate [cytosol] + H+ [cytosol] + gly-glu-L [cytosol]. Dipeptide transport via ABC system (gly-glu), encoded by (1423774_._3_._peg_._2147 or 1423774_._3_._peg_._2690) or (1423774_._3_._peg_._2145 or 1423774_._3_._peg_._2688) or (1423774_._3_._peg_._2148 or 1423774_._3_._peg_._2689) or (1423774_._3_._peg_._2144 or 1423774_._3_._peg_._2686).
- H2O [cytosol] + ATP [cytosol] + Ala-Gln [extracellular] → ADP [cytosol] + Phosphate [cytosol] + H+ [cytosol] + Ala-Gln [cytosol]. oligopeptide-transporting ATPase (EC 3.6.3.23, 3.A.1.5.-), encoded by (1423774_._3_._peg_._2147 or 1423774_._3_._peg_._2690) or (1423774_._3_._peg_._2145 or 1423774_._3_._peg_._2688) or (1423774_._3_._peg_._2148 or 1423774_._3_._peg_._2689) or (1423774_._3_._peg_._2144 or 1423774_._3_._peg_._2686).
- H+ [extracellular] + Uracil [extracellular] ⇌ H+ [cytosol] + Uracil [cytosol]. Uracil permease (EC 2.A.40.-.-), encoded by 1423774_._3_._peg_._709 or 1423774_._3_._peg_._1796.
- H2O [cytosol] + ATP [cytosol] + met-L-ala-L [extracellular] → ADP [cytosol] + Phosphate [cytosol] + H+ [cytosol] + met-L-ala-L [cytosol]. Dipeptide transport via ABC system (met-ala) (EC 3.A.1.5.-), encoded by (1423774_._3_._peg_._2147 or 1423774_._3_._peg_._2690) or (1423774_._3_._peg_._2145 or 1423774_._3_._peg_._2688) or (1423774_._3_._peg_._2148 or 1423774_._3_._peg_._2689) or (1423774_._3_._peg_._2144 or 1423774_._3_._peg_._2686).
- H2O [cytosol] + ATP [cytosol] + gly-asn-L [extracellular] → ADP [cytosol] + Phosphate [cytosol] + H+ [cytosol] + gly-asn-L [cytosol]. Dipeptide transport via ABC system (gly-asn) (EC 3.A.1.5.-), encoded by (1423774_._3_._peg_._2147 or 1423774_._3_._peg_._2690) or (1423774_._3_._peg_._2145 or 1423774_._3_._peg_._2688) or (1423774_._3_._peg_._2148 or 1423774_._3_._peg_._2689) or (1423774_._3_._peg_._2144 or 1423774_._3_._peg_._2686).
- K+ [extracellular] ⇌ K+ [cytosol]. Potassium uptake (EC 1.A.1.-.-), encoded by 1423774_._3_._peg_._1782.
- H2O [cytosol] + ATP [cytosol] + Ala-His [extracellular] → ADP [cytosol] + Phosphate [cytosol] + H+ [cytosol] + Ala-His [cytosol]. oligopeptide-transporting ATPase (EC 3.6.3.23, 3.A.1.5.-), encoded by (1423774_._3_._peg_._2147 or 1423774_._3_._peg_._2690) or (1423774_._3_._peg_._2145 or 1423774_._3_._peg_._2688) or (1423774_._3_._peg_._2148 or 1423774_._3_._peg_._2689) or (1423774_._3_._peg_._2144 or 1423774_._3_._peg_._2686).
- CO2 [extracellular] ⇌ CO2 [cytosol]. CO2 transporter via diffusion, no gene assigned.
- H2O [cytosol] + ATP [cytosol] + L-Isoleucine [extracellular] → ADP [cytosol] + Phosphate [cytosol] + H+ [cytosol] + L-Isoleucine [cytosol]. nonpolar-amino-acid-transporting ATPase (EC 3.6.3.22), no gene assigned.
- Nicotinamide ribonucleotide [extracellular] → Nicotinamide ribonucleotide [cytosol]. NMN permease, no gene assigned.
- H2O [cytosol] + ATP [cytosol] + L-Valine [extracellular] → ADP [cytosol] + Phosphate [cytosol] + H+ [cytosol] + L-Valine [cytosol]. nonpolar-amino-acid-transporting ATPase (EC 3.6.3.22), no gene assigned.
- Ca2+ [extracellular] + H+ [cytosol] → Ca2+ [cytosol] + H+ [extracellular]. calcium transport in/out via proton antiporter (EC 2.A.19.-.-), no gene assigned.
- H+ [extracellular] + Folate [extracellular] → H+ [cytosol] + Folate [cytosol]. folate transport via proton simport, no gene assigned.
- H2O [cytosol] + ATP [cytosol] + Heme [extracellular] → ADP [cytosol] + Phosphate [cytosol] + Heme [cytosol] + H+ [cytosol]. Heme transport via ABC system, no gene assigned.
- H+ [extracellular] + ocdca [extracellular] → H+ [cytosol] + ocdca [cytosol]. Octadecanoate transport via proton symport, no gene assigned.
- Pyridoxal [extracellular] → Pyridoxal [cytosol]. Pyridoxal transport, no gene assigned.
- Sulfate [extracellular] + H+ [extracellular] → Sulfate [cytosol] + H+ [cytosol]. sulfate transport in via proton symport (EC 2.A.53.-.-), no gene assigned.
- H+ [extracellular] + Riboflavin [extracellular] → H+ [cytosol] + Riboflavin [cytosol]. riboflavin transport in via proton symport, no gene assigned.
- NAD [cytosol] + 2.8 H+ [extracellular] + 2-Demethylmenaquinol 8 [cytosol] → NADH [cytosol] + 3.8 H+ [cytosol] + 2-Demethylmenaquinone 8 [cytosol]. NADH dehydrogenase (demethylmenaquinone-8 & 2.8 protons) (EC 1.6.5.3), no gene assigned.
- PAN [extracellular] + Na+ [extracellular] → PAN [cytosol] + Na+ [cytosol]. Pantothenate sodium symporter, no gene assigned.
- H2O [cytosol] + ATP [cytosol] + Spermidine [extracellular] → ADP [cytosol] + Phosphate [cytosol] + H+ [cytosol] + Spermidine [cytosol]. spermidine transport via ABC system (EC 3.6.3.31), no gene assigned.
- L-Tryptophan [extracellular] + H+ [extracellular] → L-Tryptophan [cytosol] + H+ [cytosol]. L-tryptophan transport in via proton symport (EC 2.A.3.1.-), no gene assigned.
- Menaquinone 7 [extracellular] → Menaquinone 7 [cytosol]. Menaquinone transport, no gene assigned.
- H2O [cytosol] + ATP [cytosol] + Cu2+ [extracellular] → ADP [cytosol] + Phosphate [cytosol] + Cu2+ [cytosol] + H+ [cytosol]. Copper transport via ABC system, encoded by 1423774_._3_._peg_._2040 or 1423774_._3_._peg_._414 or 1423774_._3_._peg_._501 or 1423774_._3_._peg_._781.
- H2O [cytosol] + ATP [cytosol] + Cu2+ [cytosol] → ADP [cytosol] + Phosphate [cytosol] + Cu2+ [extracellular] + H+ [cytosol]. Copper-transporting ATPase (EC 3.6.3.-, 3.6.3.4, 3.A.3.-.-), encoded by 1423774_._3_._peg_._2040 or 1423774_._3_._peg_._414 or 1423774_._3_._peg_._501 or 1423774_._3_._peg_._781.
- H2O [cytosol] + ATP [cytosol] + Mg [extracellular] → ADP [cytosol] + Phosphate [cytosol] + H+ [cytosol] + Mg [cytosol]. Mg2+-importing ATPase (EC 3.6.3.2, 7.2.2.m), no gene assigned.
- Mg [cytosol] ⇌ Mg [extracellular]. magnesium transport in/out via permease (no H+) (EC 1.A.35.-.-), encoded by 1423774_._3_._peg_._31.